EMBL GEMs Porticoccus hydrocarbonoclasticus MCTG13d: Transport
Organism: Porticoccus hydrocarbonoclasticus MCTG13d
34 reactions and 32 genes.
The model file names no subsystems; reactions are grouped by the subsystem or pathway that their identifiers have in BiGG, VMH, KEGG or MetaCyc, so a group may be only a fragment of its pathway.

1. L aspartate reversible transport via proton symport (ASPt2r)
   L-Aspartate [extracellular space] + H+ [extracellular space] ⇌ L-Aspartate [cytosol] + H+ [cytosol]
   Genes: U740_RS03240 [WP_036858924_1]

2. Cadminum transport out via antiport (CD2t4)
   Cadmium [cytosol] + H+ [extracellular space] + Potassium [extracellular space] → H+ [cytosol] + Potassium [cytosol] + Cadmium [extracellular space]

3. Citrate transport in via Ni complex (CITt12)
   Citrate [extracellular space] + H+ [extracellular space] + Nickel [extracellular space] → Citrate [cytosol] + H+ [cytosol] + Nickel [cytosol]

4. Cobalt (Co+2) transport via diffusion (extracellular to cytoplasm) (COBALTt5)
   Co2+ [cytosol] ⇌ Co2+ [extracellular space]
   Genes: U740_RS06125 [WP_036859743_1]

5. Copper export via ATPase (Cut1), EC 3.6.3.4
   ATP [cytosol] + Cu2+ [cytosol] + H2O [cytosol] → ADP [cytosol] + H+ [cytosol] + Phosphate [cytosol] + Cu2+ [extracellular space]
   Genes: WP_036861584.1

6. D-alanine transport via proton symport (DALAt2r)
   D-Alanine [extracellular space] + H+ [extracellular space] ⇌ D-Alanine [cytosol] + H+ [cytosol]
   Genes: WP_036861937.1

7. D-serine transport via proton symport (DSERt2)
   H+ [extracellular space] + D-Serine [extracellular space] ⇌ H+ [cytosol] + D-Serine [cytosol]
   Genes: WP_036861937.1

8. Fructose 6 phosphate transport via phosphate antiport (F6Pt6_2)
   2 Phosphate [cytosol] + D-Fructose 6-phosphate [extracellular space] → D-Fructose 6-phosphate [cytosol] + 2 Phosphate [extracellular space]

9. Iron (II) transport via ABC system (FE2abc)
   ATP [cytosol] + H2O [cytosol] + Fe2+ [extracellular space] → ADP [cytosol] + Fe2+ [cytosol] + H+ [cytosol] + Phosphate [cytosol]
   Genes: hflX [WP_036858414_1]

10. Ferric iron uptake, plasma membrane (FE3t)
   Fe3+ [extracellular space] → Fe3+ [cytosol]
   Genes: U740_RS07125 [WP_081890876_1]

11. Iron  III  dicitrate transport via ABC system (FEDCabc)
   ATP [cytosol] + H2O [cytosol] + 2 Citrate [extracellular space] + Fe3+ [extracellular space] → ADP [cytosol] + 2 Citrate [cytosol] + Fe3+ [cytosol] + H+ [cytosol] + Phosphate [cytosol]
   Genes: U740_RS11290 [WP_036862074_1]

12. L glutamate transport via proton symport  reversible (GLUt2r)
   L-Glutamate [extracellular space] + H+ [extracellular space] ⇌ L-Glutamate [cytosol] + H+ [cytosol]
   Genes: U740_RS03240 [WP_036858924_1] or U740_RS11340 [WP_036860822_1]

13. Na+/glutamate symport (GLUt4)
   L-Glutamate [extracellular space] + Sodium [extracellular space] → L-Glutamate [cytosol] + Sodium [cytosol]
   Genes: U740_RS11340 [WP_036860822_1]

14. Glycine betaine transport via proton symport, reversible (GLYBt2r)
   Glycine betaine [extracellular space] + H+ [extracellular space] ⇌ Glycine betaine [cytosol] + H+ [cytosol]
   Genes: U740_RS08750 [WP_081890895_1]

15. Hexadecanoate transport via proton symport (HDCAt2pp)
   H+ [periplasm] + Hexadecanoate (n-C16:0) [periplasm] → H+ [cytosol] + Hexadecanoate (n-C16:0) [cytosol]
   Genes: U740_RS09730 [WP_036860470_1]

16. L histidine reversible transport via proton symport (HISt2r)
   H+ [extracellular space] + L-Histidine [extracellular space] ⇌ H+ [cytosol] + L-Histidine [cytosol]
   Genes: U740_RS06680 [WP_036859871_1]

17. Potassium transport via uniport (facilitated diffusion) (Kt1)
   Potassium [extracellular space] → Potassium [cytosol]
   Genes: U740_RS06685 [WP_036859872_1]

18. Magnesium transport in/out via permease (no H+) (MGt5)
   Magnesium [extracellular space] → Magnesium [cytosol]
   Genes: mgtE [WP_036859233_1] or U740_RS06125 [WP_036859743_1]

19. NADH: quinone oxidoreductas, NQR-type (NADHNQR)
   4 H+ [cytosol] + Sodium [cytosol] + Nicotinamide adenine dinucleotide - reduced [cytosol] + Ubiquinone-8 [cytosol] → Nicotinamide adenine dinucleotide [cytosol] + Ubiquinol-8 [cytosol] + 3 H+ [periplasm] + Sodium [periplasm]
   Genes: nqrF [WP_036860516_1] and nqrE [WP_036860517_1] and U740_RS09960 [WP_036860518_1] and U740_RS09965 [WP_036860519_1] and U740_RS09970 [WP_036860520_1] and U740_RS09975 [WP_036860522_1]

20. Sodium proton antiporter (H:NA is 2) (NAt3_2)
   Sodium [cytosol] + 2 H+ [extracellular space] → 2 H+ [cytosol] + Sodium [extracellular space]
   Genes: nhaA [WP_036861369_1]

21. Ammonia ireversible transport (periplasm) (NH4tpp_1)
   H+ [periplasm] + Ammonium [periplasm] → H+ [cytosol] + Ammonium [cytosol]
   Genes: U740_RS00760 [WP_036858462_1]

22. O-antigen unit (O5) translocase (OAO5t3pp)
   H+ [periplasm] + Undecaprenyl diphosphate galactose-rhamnose-mannose-abequose-acetyl [cytosol] → H+ [cytosol] + Undecaprenyl diphosphate galactose-rhamnose-mannose-abequose-acetyl [periplasm]

23. O-antigen unit (O5) translocase (OAO5t3ex)
   Undecaprenyl diphosphate galactose-rhamnose-mannose-abequose-acetyl [periplasm] → Undecaprenyl diphosphate galactose-rhamnose-mannose-abequose-acetyl [extracellular space]

24. Octadecanoate transport via proton symport (OCDCAt2pp)
   H+ [periplasm] + Octadecanoate (n-C18:0) [periplasm] → H+ [cytosol] + Octadecanoate (n-C18:0) [cytosol]

25. Octadecenoate transport via proton symport (OCDCEAt2pp)
   H+ [periplasm] + Octadecenoate (n-C18:1) [periplasm] → H+ [cytosol] + Octadecenoate (n-C18:1) [cytosol]

26. PACt2r
   H+ [extracellular space] + Phenylacetic acid [extracellular space] ⇌ H+ [cytosol] + Phenylacetic acid [cytosol]

27. Phosphate transport via ABC system (PIabc), EC 3.6.3.27
   ATP [cytosol] + H2O [cytosol] + Phosphate [extracellular space] → ADP [cytosol] + H+ [cytosol] + 2 Phosphate [cytosol]
   Genes: WP_036858798.1

28. Phosphate transport in/out via three Na+ symporter (PIt7)
   3 Sodium [extracellular space] + Phosphate [extracellular space] → 3 Sodium [cytosol] + Phosphate [cytosol]
   Genes: U740_RS00900 [WP_036858487_1]

29. Ferredoxin:NAD oxidoreductase ( 2 protons traslocation) (RNF)
   3 H+ [cytosol] + Nicotinamide adenine dinucleotide [cytosol] + Ferredoxin (reduced form 4:2) [cytosol] → Nicotinamide adenine dinucleotide - reduced [cytosol] + 2 H+ [extracellular space] + Ferredoxin (oxidized form 4:2) [cytosol]
   Genes: rsxA [WP_036860913_1] and rsxB [WP_036860914_1] and rsxC [WP_036860915_1] and rsxD [WP_036860916_1] and U740_RS11710 [WP_036860917_1] and WP_051921553.1

30. Sulfate transport in via proton symport (SO4t2)
   H+ [extracellular space] + Sulfate [extracellular space] → H+ [cytosol] + Sulfate [cytosol]
   Genes: U740_RS04670 [WP_036859338_1] or U740_RS06570 [WP_036859847_1]

31. Sulfur diffusion (St)
   Sulfur [extracellular space] ⇌ Sulfur [cytosol]
   Genes: none (spontaneous)

32. Sulfate transport via ABC system (SULabc), EC 3.6.3.25
   ATP [cytosol] + H2O [cytosol] + Sulfate [extracellular space] → ADP [cytosol] + H+ [cytosol] + Phosphate [cytosol] + Sulfate [cytosol]
   Genes: U740_RS01190 [WP_051921104_1]

33. Thymine transport inout via proton symport (THMt6)
   H+ [extracellular space] + Thymine [extracellular space] ⇌ H+ [cytosol] + Thymine [cytosol]

34. Thiosulfate transport via ABC system (TSULabc), EC 3.6.3.25
   ATP [cytosol] + H2O [cytosol] + Thiosulfate [extracellular space] → ADP [cytosol] + H+ [cytosol] + Phosphate [cytosol] + Thiosulfate [cytosol]
   Genes: U740_RS01190 [WP_051921104_1]